Pathway: Taurine and hypotaurine metabolism - Natronobacterium lacisalsi
KEGG pathway hlc00430
Organism: Natronobacterium lacisalsi (Prokaryotes > Archaea > Methanobacteriota > Natronobacterium)
Derived from the reference map by orthology, which does not show that the pathway is active here.
Class: Metabolism > Metabolism of other amino acids

[Reactions]
Taurine => 5-L-Glutamyl-taurine. (5-L-Glutamyl)-peptide + Taurine <=> Peptide + 5-L-Glutamyl-taurine (R01687, EC 2.3.2.2). Catalysed by gamma-glutamyltranspeptidase / glutathione hydrolase: CHINAEXTREME14645.
L-Alanine <=> Pyruvate. L-Alanine + NAD+ + H2O <=> Pyruvate + Ammonia + NADH + H+ (R00396, EC 1.4.1.1). Catalysed by alanine dehydrogenase: CHINAEXTREME03375, CHINAEXTREME15445.
